Pyridoxal 5'-phosphate salvage in Hypholoma sublateritium FD-334 SS-4

Class: Cofactor metabolism. Proteins placed by automatic annotation (unreviewed entries).

Other members. Genes: HYPSUDRAFT_138051 (A0A0D2P3F5)
